Pathway: ABC transporters - Streptococcus mitis
KEGG pathway smb02010
Organism: Streptococcus mitis (Prokaryotes > Bacteria > Bacilli > Streptococcus)
The steps and any description are KEGG's general ones. This genome's genes are matched to them by orthology.
Class: Environmental Information Processing > Membrane transport

The ATP-binding cassette (ABC) transporters form one of the largest known protein families, and are widespread in bacteria, archaea, and eukaryotes. They couple ATP hydrolysis to active transport of a wide variety of substrates such as ions, sugars, lipids, sterols, peptides, proteins, and drugs. The structure of a prokaryotic ABC transporter usually consists of three components; typically two integral membrane proteins each having six transmembrane segments, two peripheral proteins that bind and hydrolyze ATP, and a periplasmic (or lipoprotein) substrate-binding protein. Many of the genes for the three components form operons as in fact observed in many bacterial and archaeal genomes. On the other hand, in a typical eukaryotic ABC transporter, the membrane spanning protein and the ATP-binding protein are fused, forming a multi-domain protein with the membrane-spanning domain (MSD) and the nucleotide-binding domain (NBD).

Interactions and regulation (reference wiring, genes placed by orthology):
  Orthophosphate is linked to the complex of pstB2/pstB1 + smi_0734 [pstA] + smi_0733 [pstC] + pstS (relation type not given).
  L-Glutamine is linked to the complex of glnQ + glnP (relation type not given).
  L-Aspartate/L-Glutamate/L-Glutamine is linked to the complex of smi_1589 [peb1A] + smi_1590 [peb1B] + smi_1588 [peb1C] (relation type not given).
  Spermidine/Putrescine is linked to the complex of potA + potB + potC + smi_0746 [potD] (relation type not given).
  L-Cystine is linked to the complex of smi_1381 [tcyC] + smi_1382 [tcyB] + smi_1946 [tcyA] (relation type not given).
  L-Arginine/L-Lysine/L-Histidine is linked to the complex of smi_0738 [artP] + smi_0867 [artQ] + smi_0868 [artR] (relation type not given).
  Maltose/Maltodextrin is linked to smi_1592 [msmX] (relation type not given).
  Betaine/Choline/L-Proline is linked to the complex of proV + smi_0516 [opuC] (relation type not given).
  Galactose oligosaccharide/Cyclomaltodextrin/Maltodextrin is linked to the complex of smi_1592 [msmX] + malD + malC + malX (relation type not given).
  L-Lysine is linked to the complex of smi_1820 [lysY] + smi_1819 [lysX1] (relation type not given).
  L-Valine/L-Leucine/L-Isoleucine is linked to the complex of livF + livG + livM + livH + livJ (relation type not given).
  Bacitracin is linked to smi_1075 [braE] (relation type not given).
  Melibiose/Raffinose/Isomaltotriose is linked to smi_1592 [msmX] (relation type not given).
  Mannitol/D-Sorbitol is linked to smi_1592 [msmX] (relation type not given).
  D-Methionine is linked to the complex of smi_1942 [metN] + smi_1941 [metI] + smi_1944 [metQ] (relation type not given).
  Sucrose/Maltose/alpha,alpha-Trehalose is linked to smi_1592 [msmX] (relation type not given).
  Aldotetraouronic acid is linked to the complex of smi_1994 [lplC] + smi_1995 [lplB] + smi_1993 [lplA] (relation type not given).
  Oligopeptide is linked to the complex of amiF + amiE + amiD + amiC + amiA group (amiA, aliA, aliB, smi_0291 [oppA], smi_0907 [oppA]) (relation type not given).
  Cellobiose is linked to smi_1592 [msmX] (relation type not given).
  alpha-1,5-L-Arabinobiose/alpha-1,5-L-Arabinotriose/alpha-1,5-L-Arabinotetraose is linked to smi_1592 [msmX] (relation type not given).
  Chitobiose is linked to smi_1592 [msmX] (relation type not given).
  D-Glucose/D-Mannose is linked to smi_1592 [msmX] (relation type not given).
  Adenosine/Inosine/Uridine is linked to the complex of smi_0892 [bmpA] + smi_0895 [nupC] + smi_0893 [nupA] + smi_0894 [nupB] (relation type not given).
  Zinc cation is linked to the complex of adcC + adcB + adcA/smi_1143 [znuA] (relation type not given).
  Manganese/Zinc cation is linked to the complex of smi_0636 [psaB] + psaA (relation type not given).
  Biotin is linked to smi_0834 [bioY] (relation type not given).
  Biotin is linked to the complex of cbiQ/smi_2066 [ecfT] + smi_2068 [ecfA1] + smi_0834 [bioY] + smi_2067 [ecfA2] (relation type not given).

Genes:
  livG (smi_1412): branched-chain amino acid transport system ATP-binding protein [K01995]
  livF (smi_1411): branched-chain amino acid transport system ATP-binding protein [K01996]
  livH (smi_1414): branched-chain amino acid transport system permease protein [K01997]
  livM (smi_1413): branched-chain amino acid transport system permease protein [K01998]
  livJ (smi_1415): branched-chain amino acid transport system substrate-binding protein [K01999]
  pstB2 (smi_0735): ABC transporter, ATP-binding protein-phosphate transport, (Phosphate-transporting ATPase 2) [K02036; EC 7.3.2.1]
  pstB1 (smi_0736): ABC transporter ATP-binding protein-phosphate transport [K02036; EC 7.3.2.1]
  smi_0733: phosphate transport system permease protein [K02037]
  smi_0734: phosphate transport system permease protein [K02038]
  pstS (smi_0732): phosphate transport system substrate-binding protein [K02040]
  smi_1942: D-methionine transport system ATP-binding protein [K02071]
  smi_1941: D-methionine transport system permease protein [K02072]
  smi_1944: D-methionine transport system substrate-binding protein [K02073]
  smi_1946: ABC transporter substrate-binding lipoprotein [K02424]
  smi_0834: biotin transport system substrate-specific component [K03523]
  smi_0516: osmoprotectant transport system substrate-binding protein [K05845, K05846]
  proV (smi_0515): ABC transporter, ATP-binding protein [K05847; EC 7.6.2.9]
  smi_0892: basic membrane protein A and related proteins [K07335]
  ftsX (smi_1406): cell division transport system permease protein [K09811]
  ftsE (smi_1407): cell division transport system ATP-binding protein [K09812]
  smi_1143: zinc transport system substrate-binding protein [K09815]
  adcA (smi_2024): zinc transport system substrate-binding protein [K09815]
  adcB (smi_2025): zinc transport system permease protein [K09816]
  adcC (smi_2026): ABC zinc transporter ATP-binding protein [K09817; EC 7.2.2.20]
  smi_1382: L-cystine transport system permease protein [K10009]
  smi_1381: ABC transporter ATP-binding protein-aspartate/glutamate transport [K10010; EC 7.4.2.1]
  glnP (smi_1203): glutamine transport system substrate-binding protein [K10036, K10037]
  glnQ (smi_1204): ABC transporter ATP-binding protein-glutamine transport [K10038; EC 7.4.2.1]
  smi_1589: aspartate/glutamate/glutamine transport system substrate-binding protein [K10039]
  smi_1590: ABC-type amino acid transporter, permease component [K10040]
  smi_1588: ABC-type polar amino acid transport system, ATPase component, glutamine transport [K10041; EC 7.4.2.1]
  smi_1592: multiple sugar transport system ATP-binding protein [K10112; EC 7.5.2.-]
  amiF (smi_0326): oligopeptide transport system ATP-binding protein [K10823]
  smi_0636: manganese ABC transporter, ATP-binding protein [K10830; EC 7.2.2.5]
  smi_1871: multidrug/hemolysin transport system ATP-binding protein [K11050]
  smi_1870: multidrug/hemolysin transport system permease protein [K11051]
  smi_0746: spermidine/putrescine transport system substrate-binding protein [K11069]
  potC (smi_0745): spermidine/putrescine transport system permease protein [K11070]
  potB (smi_0744): spermidine/putrescine transport system permease protein [K11071]
  potA (smi_0743): ABC transporter, ATP-binding protein-spermidine/putrescine transport [K11072; EC 7.6.2.11]
  comA (smi_0064): ATP-binding cassette, subfamily C, bacterial, competence factor transporting protein [K12292; EC 3.4.22.-]
  smi_1698: ATP-binding cassette, subfamily B, bacterial IrtA/YbtP [K14698; EC 7.-.-.-]
  smi_0291: oligopeptide transport system substrate-binding protein [K15580]
  amiA (smi_0322): oligopeptide transport system substrate-binding protein [K15580]
  smi_0907: oligopeptide transport system substrate-binding protein [K15580]
  aliA (smi_1302): oligopeptide transport system substrate-binding protein [K15580]
  aliB (smi_1510): oligopeptide transport system substrate-binding protein [K15580]
  aliA (smi_1758): oligopeptide transport system substrate-binding protein [K15580]
  amiC (smi_0323): oligopeptide transport system permease protein [K15581]
  amiD (smi_0324): oligopeptide transport system permease protein [K15582]
  amiE (smi_0325): oligopeptide transport system ATP-binding protein [K15583]
  malX (smi_0133): arabinogalactan oligomer / maltooligosaccharide transport system substrate-binding protein [K15770]
  malC (smi_0132): arabinogalactan oligomer / maltooligosaccharide transport system permease protein [K15771]
  malD (smi_0131): arabinogalactan oligomer / maltooligosaccharide transport system permease protein [K15772]
  cbiQ (smi_1809): energy-coupling factor transport system permease protein [K16785]
  smi_2066: energy-coupling factor transport system permease protein [K16785]
  smi_2068: energy-coupling factor transport system ATP-binding protein [K16786; EC 7.-.-.-]
  smi_2067: energy-coupling factor transport system ATP-binding protein [K16787; EC 7.-.-.-]
  smi_1819: putative lysine transport system substrate-binding protein [K17073]
  smi_1820: putative lysine transport system ATP-binding protein [K17076]
  smi_0867: arginine/lysine/histidine transport system permease protein [K17077]
  smi_1993: putative aldouronate transport system substrate-binding protein [K17318]
  smi_1995: putative aldouronate transport system permease protein [K17319]
  smi_1994: putative aldouronate transport system permease protein [K17320]
  smi_0536: ATP-binding cassette, subfamily B, multidrug efflux pump [K18889]
  smi_0537: ATP-binding cassette, subfamily B, multidrug efflux pump [K18890]
  smi_0153: ATP-binding cassette, subfamily B, multidrug efflux pump [K18891]
  smi_0154: ATP-binding cassette, subfamily B, multidrug efflux pump [K18892]
  smi_1075: bacitracin transport system permease protein [K19084]
  psaA (smi_0634): manganese/zinc transport system substrate-binding protein [K19971]
  smi_0738: arginine/lysine/histidine transporter system substrate-binding protein [K23059]
  smi_0868: amino acid ABC transporter, ATP-binding protein [K23060; EC 7.4.2.1]
  smi_0894: general nucleoside transport system permease protein [K23535]
  smi_0895: general nucleoside transport system permease protein [K23536]
  smi_0893: general nucleoside transport system ATP-binding protein [K23537]
